A KEGG organism pathway
Organism: Shimwellia blattae (Prokaryotes > Bacteria > Enterobacteria > Shimwellia)
Projected from a reference pathway through KEGG orthologs, so not all of it need apply to this organism.

Reactions
  L-Aspartate => 4-Phospho-L-aspartate. ATP + L-Aspartate <=> ADP + 4-Phospho-L-aspartate (R00480, EC 2.7.2.4). Catalysed by aspartate kinase: EBL_c19410, lysC (EBL_c36840); bifunctional aspartokinase / homoserine dehydrogenase 1: thrA (EBL_c33470); bifunctional aspartokinase / homoserine dehydrogenase 2: metL (EBL_c38530).
  Sulfate => Adenylyl sulfate. ATP + Sulfate <=> Diphosphate + Adenylyl sulfate (R00529, EC 2.7.7.4). Catalysed by sulfate adenylyltransferase subunit 1: cysN (EBL_c08630); sulfate adenylyltransferase subunit 2: cysD (EBL_c08620).
  Pyruvate + L-Aspartate 4-semialdehyde => (2S,4S)-4-Hydroxy-2,3,4,5-tetrahydrodipicolinate. L-Aspartate 4-semialdehyde + Pyruvate <=> (2S,4S)-4-Hydroxy-2,3,4,5-tetrahydrodipicolinate + H2O (R10147, EC 4.3.3.7). Catalysed by 4-hydroxy-tetrahydrodipicolinate synthase: dapA (EBL_c10720).
  (2S,4S)-4-Hydroxy-2,3,4,5-tetrahydrodipicolinate => 2,3,4,5-Tetrahydrodipicolinate. 2,3,4,5-Tetrahydrodipicolinate + NAD+ + H2O <=> (2S,4S)-4-Hydroxy-2,3,4,5-tetrahydrodipicolinate + NADH + H+ (R04198, EC 1.17.1.8). Catalysed by 4-hydroxy-tetrahydrodipicolinate reductase: dapB (EBL_c33240).
  (2S,4S)-4-Hydroxy-2,3,4,5-tetrahydrodipicolinate => 2,3,4,5-Tetrahydrodipicolinate. 2,3,4,5-Tetrahydrodipicolinate + NADP+ + H2O <=> (2S,4S)-4-Hydroxy-2,3,4,5-tetrahydrodipicolinate + NADPH + H+ (R04199, EC 1.17.1.8). Catalysed by 4-hydroxy-tetrahydrodipicolinate reductase: dapB.

Other genes on the map
  asd (EBL_c02020): aspartate-semialdehyde dehydrogenase [K00133; EC 1.2.1.11]

Compounds on the reference map, across all species
S-Adenosyl-L-methionine; Pyruvate; L-Aspartate; Sulfate; L-Arginine; L-Serine; L-Tyrosine; L-Threonine; Adenylyl sulfate; L-Aspartate 4-semialdehyde; Isonocardicin A; 3-(4-Hydroxyphenyl)pyruvate; Nocardicin E; Nocardicin A; 4-Phospho-L-aspartate; (S)-4-Hydroxymandelate; 4-Hydroxyphenylglyoxylate; 2,3,4,5-Tetrahydrodipicolinate; N-Acetyl-L-2-amino-6-oxopimelate; L-4-Hydroxyphenylglycine; SQ 26180; Nocardicin C; Isonocardicin C; Nocardicin G; (2S,4S)-4-Hydroxy-2,3,4,5-tetrahydrodipicolinate; C20911; C20912; C20913; C20914; C20915; C20916; Tabtoxin; Tabtoxinine-beta-lactam; Isotabtoxin; Tabtoxinine-delta-lactam; N1-Acetyl-tabtoxinine-beta-lactam; Sulfazecin; MM 42842; 3alpha-Hydroxy-3-aminoacylmonobactamic acid

Name of this pathway: Monobactam biosynthesis - Shimwellia blattae
KEGG pathway ebt00261
Class: Metabolism > Biosynthesis of other secondary metabolites

Monobactams are beta-lactam antibiotics containing a monocyclic beta-lactam nucleus, which is structurally different from penicillin and cephalosporin core structures with another fused ring. This diagram shows biosynthesis of nocardicin A, a naturally occurring monobactam, via the pentapeptide formed by condensation of L-4-hydroxyphenylglycine (L-pHPG), L-arginine and L-serine. Other naturally occurring monobactams are also shown but the biosynthetic pathway is not yet fully characterized. Sulfazecin and other 3-aminomonobactamic acid derivatives are derived from serine or threonine, and tabtoxinine-beta-lactam is a phytotoxin. Aztreonam, a synthetic monobactam originally isolated as SQ 26,180 from Chromobacterium violaceum, is the first clinically used monobactam.

Related pathways
  Alanine, aspartate and glutamate metabolism; Glycine, serine and threonine metabolism; Lysine biosynthesis; Phenylalanine, tyrosine and tryptophan biosynthesis
